Organism: Darwinula stevensoni. Proteins placed by automatic annotation (unreviewed entries).

Sub-pathway: phosphatidylethanolamine from CDP-diacylglycerol
Step 2 of 2: phosphatidylserine decarboxylase (EC 4.1.1.65). Genes: DSTB1V02_LOCUS9846 (A0A7R9FP49)
  a 1,2-diacyl-sn-glycero-3-phospho-L-serine + H(+) = a 1,2-diacyl-sn-glycero-3-phosphoethanolamine + CO2 [RHEA:20828]

Not placed at a step:
Other members. Genes: DSTB1V02_LOCUS3624 (A0A7R8X6G1)

Pathway: phosphatidylethanolamine biosynthesis (phospholipid metabolism) in Darwinula stevensoni.
